# Protein modification > phosphorylation > CAMK protein kinase superfamily > SNF1-related protein kinase (SnRK2)

Organism: Glycine max
Source: MapMan bin assignment (PLAZA 5.0)

Genes assigned to this bin (23):
- LOC100793276 (serine/threonine-protein kinase SAPK2)
- LOC100786190 (serine/threonine-protein kinase SRK2A)
- SPK-2 (protein kinase 2)
- LOC100788662 (serine/threonine-protein kinase SAPK2)
- LOC100804702 (serine/threonine-protein kinase SRK2E)
- LOC100798091 (serine/threonine-protein kinase SAPK2)
- LOC100806949 (serine/threonine-protein kinase SRK2I)
- LOC100804018 (serine/threonine-protein kinase SRK2A-like)
- SPK-4 (protein kinase)
- LOC100807981 (serine/threonine-protein kinase SAPK2)
- LOC100817713 (serine/threonine-protein kinase SAPK3)
- LOC100787825 (protein kinase superfamily protein)
- LOC100806771 (serine/threonine-protein kinase SRK2E)
- LOC100796253 (serine/threonine-protein kinase SRK2E)
- LOC100782714 (serine/threonine-protein kinase SAPK3-like)
- LOC100783967 (serine/threonine-protein kinase SRK2I)
- SPK-3 (protein kinase 3)
- SPK-1 (protein kinase)
- LOC100812259 (serine/threonine-protein kinase SRK2A)
- LOC100786389 (serine/threonine-protein kinase SRK2E)
- LOC100809324 (serine/threonine-protein kinase SRK2A)
- LOC100801175 (serine/threonine-protein kinase SAPK10)
- LOC100788440 (serine/threonine-protein kinase SRK2I)

Identifier: 18.4.5.2
Parent bin: Protein modification > phosphorylation > CAMK protein kinase superfamily
